Phosphatidylethanolamine biosynthesis in Mariniphaga sediminis

Class: Phospholipid metabolism. Proteins placed by automatic annotation (unreviewed entries).

Sub-pathway: phosphatidylethanolamine from CDP-diacylglycerol
Step 2 of 2: phosphatidylserine decarboxylase (EC 4.1.1.65). Genes: psd (D1164_00215, A0A399D4Q8)
  a 1,2-diacyl-sn-glycero-3-phospho-L-serine + H(+) = a 1,2-diacyl-sn-glycero-3-phosphoethanolamine + CO2 [RHEA:20828]
